AMP biosynthesis via salvage pathway in Corynebacterium lactis RW2-5

Class: Purine metabolism. Proteins placed by automatic annotation (unreviewed entries).

Sub-pathway: AMP from ADP
Step 1 of 1: adenylate kinase (EC 2.7.4.3). Genes: adk (CLAC_02095, A0A0K2GY53)
  AMP + ATP = 2 ADP [RHEA:12973]

Sub-pathway: AMP from adenine
Step 1 of 1: adenine phosphoribosyltransferase (EC 2.4.2.7). Genes: apt (CLAC_05915, A0A0K2GZW9)
  AMP + diphosphate = 5-phospho-alpha-D-ribose 1-diphosphate + adenine [RHEA:16609]
